Glycine biosynthesis in Kingella negevensis

Class: Amino-acid biosynthesis. Proteins placed by automatic annotation (unreviewed entries).

Sub-pathway: glycine from L-serine
Step 1 of 1: glycine hydroxymethyltransferase (EC 2.1.2.1). Genes: glyA2 (KEBURONENSIS_00858, A0A238T9U3)
  (6R)-5,10-methylene-5,6,7,8-tetrahydrofolate + glycine + H2O = (6S)-5,6,7,8-tetrahydrofolate + L-serine [RHEA:15481]
